A KEGG organism pathway
Organism: Corynebacterium kalinowskii (Prokaryotes > Bacteria > Actinomycetota > Corynebacterium)
Projected from a reference pathway through KEGG orthologs, so not all of it need apply to this organism.

Genes:
- ligA (CKALI_04715): DNA ligase [K01972; EC 6.5.1.2]
- polA (CKALI_05030): DNA polymerase I [K02335; EC 2.7.7.7]
- uvrD1 (CKALI_08545): ATP-dependent DNA helicase UvrD1 [K03657; EC 5.6.2.4]
- uvrD2 (CKALI_09000): ATP-dependent DNA helicase UvrD2 [K03657; EC 5.6.2.4]
- uvrD3 (CKALI_09015): ATP-dependent DNA helicase UvrD1 [K03657; EC 5.6.2.4]
- uvrA1 (CKALI_05095): excinuclease ABC subunit A [K03701]
- uvrB (CKALI_05070): excinuclease ABC subunit B [K03702]
- uvrC (CKALI_06075): excinuclease ABC subunit C [K03703]
- mfd (CKALI_08070): Transcription-repair-coupling factor [K03723; EC 5.6.2.4]
- CKALI_08790: Type III restriction enzyme, res subunit [K10843; EC 5.6.2.4]

Name of this pathway: Nucleotide excision repair - Corynebacterium kalinowskii
KEGG pathway ckw03420
Class: Genetic Information Processing > Replication and repair
